L-homocysteine biosynthesis in Rhizophagus irregularis DAOM 181602=DAOM 197198

Class: Amino-acid biosynthesis. Proteins placed by automatic annotation (unreviewed entries).

Sub-pathway: L-homocysteine from S-adenosyl-L-homocysteine
Step 1 of 1: adenosylhomocysteinase (EC 3.13.2.1). Genes: GLOIN_2v1673824 (U9TJI7), GLOIN_2v1524053 (U9U9F5)
  S-adenosyl-L-homocysteine + H2O = L-homocysteine + adenosine [RHEA:21708]
